Phosphatidylglycerol biosynthesis in Eubacterium barkeri

Class: Phospholipid metabolism. Proteins placed by automatic annotation (unreviewed entries).

Sub-pathway: phosphatidylglycerol from CDP-diacylglycerol
Step 1 of 2: CDP-diacylglycerol--glycerol-3-phosphate 1-phosphatidyltransferase (EC 2.7.8.5). Genes: SAMN04488579_10240 (A0A1H3BDJ3), SAMN04488579_11921 (A0A1H3HSX2)
  a CDP-1,2-diacyl-sn-glycerol + sn-glycerol 3-phosphate = a 1,2-diacyl-sn-glycero-3-phospho-(1'-sn-glycero-3'-phosphate) + CMP + H(+) [RHEA:12593]
